One subsystem of EMBL GEMs Rubellimicrobium thermophilum DSM 16684, a genome-scale metabolic model of Rubellimicrobium thermophilum DSM 16684: 17 reactions and 9 genes.
The model file names no subsystems; reactions are grouped by the subsystem or pathway that their identifiers have in BiGG, VMH, KEGG or MetaCyc, so a group may be only a fragment of its pathway.

1. Acetoacetate transport via proton symport
   Acetoacetate [extracellular space] + H+ [extracellular space] <=> Acetoacetate [cytosol] + H+ [cytosol]

2. Acetaldehyde reversible transport
   Acetaldehyde [extracellular space] <=> Acetaldehyde [cytosol]
   Genes: none (spontaneous)

3. D arabinose reversible transport
   D Arabinose [extracellular space] <=> D Arabinose [cytosol]

4. Benzoate transport (diffusion)
   Benzoate [extracellular space] <=> Benzoate [cytosol]
   Genes: none (spontaneous)

5. CO2 transporter via diffusion
   CO2 [extracellular space] <=> CO2 [cytosol]
   Genes: none (spontaneous)

6. Deoxyribose transport via ABC system
   ATP [cytosol] + H2O [cytosol] + Deoxyribose [extracellular space] => ADP [cytosol] + H+ [cytosol] + Phosphate [cytosol] + Deoxyribose [cytosol]

7. Ethanolamine transport via diffusion  extracellular
   Ethanolamine [extracellular space] <=> Ethanolamine [cytosol]

8. Glycolate transport via proton symport, reversible
   Glycolate [extracellular space] + H+ [extracellular space] <=> Glycolate [cytosol] + H+ [cytosol]

9. H2O transport via diffusion
   H2O [extracellular space] <=> H2O [cytosol]
   Genes: none (spontaneous)

10. H2St
   Hydrogen sulfide [extracellular space] <=> Hydrogen sulfide [cytosol]
   Genes: none (spontaneous)

11. Potassium reversible transport  via proton symport
   H+ [extracellular space] + Potassium [extracellular space] => H+ [cytosol] + Potassium [cytosol]
   Genes: WP_021097030.1 or WP_021097482.1 or WP_021099132.1

12. Lactose transport via proton symport
   H+ [extracellular space] + Lactose [extracellular space] <=> H+ [cytosol] + Lactose [cytosol]

13. Sodium proton antiporter  HNA is 11
   Sodium [cytosol] + H+ [extracellular space] => H+ [cytosol] + Sodium [extracellular space]
   Genes: WP_021096199.1 or WP_021098822.1 or WP_021098824.1 or WP_021098825.1 or WP_040645873.1

14. Ammonia reversible transport
   Ammonium [extracellular space] <=> Ammonium [cytosol]
   Genes: none (spontaneous)

15. O2 transport  diffusion
   O2 [extracellular space] <=> O2 [cytosol]
   Genes: none (spontaneous)

16. SO4t4 2
   2 Sodium [extracellular space] + Sulfate [extracellular space] => 2 Sodium [cytosol] + Sulfate [cytosol]
   Genes: WP_021097463.1

17. L-threonine  via sodium symport
   Sodium [extracellular space] + L-Threonine [extracellular space] => Sodium [cytosol] + L-Threonine [cytosol]

Subsystem: Transport, extracellular